Organism: Campylobacter iguaniorum. Proteins placed by automatic annotation (unreviewed entries).

Other members. Genes: efp (CIG1485E_1273, A0A076FAU3)

Pathway: polypeptide chain elongation (protein biosynthesis) in Campylobacter iguaniorum.
